Glycolate biosynthesis in Silvimonas terrae

Class: Organic acid metabolism. Proteins placed by automatic annotation (unreviewed entries).

Sub-pathway: glycolate from 2-phosphoglycolate
Step 1 of 1: phosphoglycolate phosphatase (EC 3.1.3.18). Genes: HNQ50_001243 (A0A840RE39)
  2-phosphoglycolate + H2O = glycolate + phosphate [RHEA:14369]
